Pentose phosphate pathway in [Eubacteriaceae] bacterium CHKCI004 & [Eubacterium] sp. An3 (metagenomic species pangenome msp_0575)
Subsystem of Gut microbiome atlas model msp_0575, a genome-scale metabolic model of [Eubacteriaceae] bacterium CHKCI004 & [Eubacterium] sp. An3 (metagenomic species pangenome msp_0575). It holds 8 reactions.
The model file names no subsystems; reactions are grouped by the subsystem or pathway that their identifiers have in BiGG, VMH, KEGG or MetaCyc, so a group may be only a fragment of its pathway.

1. ATP:D-ribose 5-phosphotransferase (rxn00772), EC 2.7.1.15
   ATP + D-Ribose => ADP + ribose-5-phosphate  (cytosol)

2. ATP:D-ribose-5-phosphate pyrophosphotransferase (rxn00770), EC 2.7.6.1
   ATP + ribose-5-phosphate => AMP + PRPP  (cytosol)

3. D-Ribose-5-phosphate ketol-isomerase (rxn00777), EC 5.3.1.6
   ribose-5-phosphate <=> D-Ribulose5-phosphate  (cytosol)

4. D-Ribose 1,5-phosphomutase (rxn00778), EC 5.4.2.2, 5.4.2.7
   Ribose 1-phosphate <=> ribose-5-phosphate  (cytosol)

5. Sedoheptulose-7-phosphate:D-glyceraldehyde-3-phosphate (rxn01200), EC 2.2.1.1
   Glyceraldehyde3-phosphate + Sedoheptulose7-phosphate => ribose-5-phosphate + D-Xylulose5-phosphate  (cytosol)

6. Sedoheptulose-7-phosphate:D-glyceraldehyde-3-phosphate (rxn01333), EC 2.2.1.2
   Glyceraldehyde3-phosphate + Sedoheptulose7-phosphate <=> D-fructose-6-phosphate + D-Erythrose4-phosphate  (cytosol)

7. Deoxyribokinase (rxn01987), EC 2.7.1.15
   ADP + deoxyribose-5-phosphate <=> ATP + Thyminose  (cytosol)

8. glycerate kinase (rxn08647), EC 2.7.1.31
   ATP + Glycerate => ADP + 2-Phospho-D-glycerate  (cytosol)